Multi-process regulation > Rop-GTPase regulatory system > RopGEF guanine nucleotide exchange factor activities > exchange factor (DHR2)
Sequoiadendron giganteum, MapMan bin assignment (PLAZA 5.0)

Identifier: 27.4.3.2
Parent bin: Multi-process regulation > Rop-GTPase regulatory system > RopGEF guanine nucleotide exchange factor activities

Genes assigned to this bin (1):
- SEGI_34400
